# Sevir.4G222400 targets

Organism: Setaria viridis
Source: PlantRegMap
Method: promoter motif matches that lie in conserved elements or pass the FunTFBS conservation filter

Targets with a functional binding site (FunTFBS) (14):
Sevir.3G111100, Sevir.2G139500, Sevir.2G343200, Sevir.9G037800, Sevir.5G317300, Sevir.3G230400, Sevir.2G142600, Sevir.2G139600, Sevir.8G029200, Sevir.9G347200, Sevir.5G350700, Sevir.1G370200, Sevir.2G300000, Sevir.3G115100

Targets with a motif in a conserved element (28):
Sevir.3G223000, Sevir.3G174200, Sevir.2G281400, Sevir.5G303600, Sevir.1G284000, Sevir.3G176900, Sevir.5G279400, Sevir.1G012800, Sevir.4G290700, Sevir.9G428400, Sevir.2G322000, Sevir.9G078200, Sevir.5G165800, Sevir.9G144900, Sevir.8G143000, Sevir.7G177100, Sevir.9G070900, Sevir.5G040700, Sevir.7G297500, Sevir.9G197900, Sevir.4G082500, Sevir.9G326300, Sevir.2G281300, Sevir.7G275900, Sevir.7G304900,
Sevir.9G339700, Sevir.5G266800, Sevir.5G314200
